MapMan bin: Solute transport > primary active transport > V-type ATPase complex > peripheral V1 subcomplex > subunit A
Species: Cardamine hirsuta
Database: MapMan bin assignment (PLAZA 5.0)
Identifier: 24.1.1.2.1
Parent bin: Solute transport > primary active transport > V-type ATPase complex > peripheral V1 subcomplex

Genes assigned to this bin (1):
- CARHR072490
